# SapurV1A.0036s0350 targets

Organism: Salix purpurea
Source: PlantRegMap
Method: promoter scan with the factor's binding motif, no further support

Genes with the motif in their promoter (299):
SapurV1A.0001s1300, SapurV1A.0001s1310, SapurV1A.0002s1200, SapurV1A.0003s0310, SapurV1A.0003s0660, SapurV1A.0004s0040, SapurV1A.0004s0190, SapurV1A.0005s1150, SapurV1A.0006s0260, SapurV1A.0006s0540, SapurV1A.0006s1430, SapurV1A.0007s0480, SapurV1A.0007s1150, SapurV1A.0008s0770, SapurV1A.0008s1060, SapurV1A.0009s0600, SapurV1A.0009s0910, SapurV1A.0010s0300, SapurV1A.0012s0200, SapurV1A.0015s1000, SapurV1A.0017s0750, SapurV1A.0018s0320, SapurV1A.0018s0610, SapurV1A.0019s1000, SapurV1A.0020s0550,
SapurV1A.0023s0750, SapurV1A.0028s0040, SapurV1A.0029s0100, SapurV1A.0030s0170, SapurV1A.0032s0450, SapurV1A.0038s0550, SapurV1A.0038s0570, SapurV1A.0039s0060, SapurV1A.0040s0500, SapurV1A.0040s0510, SapurV1A.0041s0640, SapurV1A.0042s0080, SapurV1A.0043s0260, SapurV1A.0043s0370, SapurV1A.0044s0040, SapurV1A.0050s0580, SapurV1A.0051s0580, SapurV1A.0052s0890, SapurV1A.0053s0200, SapurV1A.0054s0390, SapurV1A.0054s0450, SapurV1A.0055s0420, SapurV1A.0058s0270, SapurV1A.0061s0290, SapurV1A.0064s0340,
SapurV1A.0070s0700, SapurV1A.0071s0300, SapurV1A.0073s0450, SapurV1A.0079s0500, SapurV1A.0079s0600, SapurV1A.0083s0500, SapurV1A.0087s0310, SapurV1A.0089s0140, SapurV1A.0090s0080, SapurV1A.0090s0310, SapurV1A.0090s0330, SapurV1A.0090s0450, SapurV1A.0092s0370, SapurV1A.0092s0540, SapurV1A.0094s0230, SapurV1A.0096s0070, SapurV1A.0096s0170, SapurV1A.0098s0060, SapurV1A.0102s0240, SapurV1A.0104s0180, SapurV1A.0106s0330, SapurV1A.0106s0450, SapurV1A.0117s0160, SapurV1A.0118s0050, SapurV1A.0118s0060,
SapurV1A.0120s0040, SapurV1A.0124s0370, SapurV1A.0130s0170, SapurV1A.0132s0200, SapurV1A.0134s0210, SapurV1A.0136s0360, SapurV1A.0141s0120, SapurV1A.0142s0080, SapurV1A.0142s0180, SapurV1A.0145s0380, SapurV1A.0145s0400, SapurV1A.0151s0190, SapurV1A.0152s0440, SapurV1A.0154s0070, SapurV1A.0162s0060, SapurV1A.0165s0160, SapurV1A.0167s0210, SapurV1A.0167s0440, SapurV1A.0169s0240, SapurV1A.0177s0300, SapurV1A.0182s0090, SapurV1A.0186s0520, SapurV1A.0200s0160, SapurV1A.0200s0170, SapurV1A.0202s0340,
SapurV1A.0203s0220, SapurV1A.0207s0130, SapurV1A.0207s0160, SapurV1A.0209s0330, SapurV1A.0217s0230, SapurV1A.0218s0060, SapurV1A.0218s0460, SapurV1A.0223s0200, SapurV1A.0224s0070, SapurV1A.0236s0120, SapurV1A.0249s0040, SapurV1A.0258s0310, SapurV1A.0266s0550, SapurV1A.0278s0120, SapurV1A.0278s0200, SapurV1A.0281s0170, SapurV1A.0290s0180, SapurV1A.0296s0110, SapurV1A.0307s0190, SapurV1A.0308s0260, SapurV1A.0324s0260, SapurV1A.0325s0170, SapurV1A.0326s0350, SapurV1A.0326s0360, SapurV1A.0330s0020,
SapurV1A.0332s0130, SapurV1A.0332s0150, SapurV1A.0333s0110, SapurV1A.0334s0010, SapurV1A.0340s0190, SapurV1A.0353s0010, SapurV1A.0354s0190, SapurV1A.0357s0060, SapurV1A.0365s0160, SapurV1A.0371s0190, SapurV1A.0376s0220, SapurV1A.0377s0200, SapurV1A.0379s0150, SapurV1A.0388s0020, SapurV1A.0391s0090, SapurV1A.0400s0300, SapurV1A.0403s0290, SapurV1A.0407s0020, SapurV1A.0417s0290, SapurV1A.0425s0110, SapurV1A.0430s0200, SapurV1A.0435s0100, SapurV1A.0440s0080, SapurV1A.0441s0150, SapurV1A.0465s0030,
SapurV1A.0465s0210, SapurV1A.0477s0180, SapurV1A.0477s0230, SapurV1A.0480s0280, SapurV1A.0493s0110, SapurV1A.0494s0200, SapurV1A.0511s0170, SapurV1A.0519s0060, SapurV1A.0520s0100, SapurV1A.0527s0200, SapurV1A.0534s0210, SapurV1A.0544s0170, SapurV1A.0558s0100, SapurV1A.0559s0290, SapurV1A.0573s0140, SapurV1A.0573s0210, SapurV1A.0574s0080, SapurV1A.0574s0180, SapurV1A.0578s0160, SapurV1A.0579s0160, SapurV1A.0581s0140, SapurV1A.0585s0070, SapurV1A.0608s0030, SapurV1A.0621s0010, SapurV1A.0655s0020,
SapurV1A.0664s0010, SapurV1A.0673s0050, SapurV1A.0684s0020, SapurV1A.0685s0200, SapurV1A.0685s0240, SapurV1A.0686s0100, SapurV1A.0687s0030, SapurV1A.0690s0170, SapurV1A.0696s0070, SapurV1A.0697s0010, SapurV1A.0700s0070, SapurV1A.0702s0030, SapurV1A.0703s0210, SapurV1A.0714s0080, SapurV1A.0715s0040, SapurV1A.0722s0130, SapurV1A.0752s0040, SapurV1A.0755s0050, SapurV1A.0758s0110, SapurV1A.0768s0050, SapurV1A.0768s0060, SapurV1A.0775s0190, SapurV1A.0784s0110, SapurV1A.0798s0050, SapurV1A.0804s0110,
SapurV1A.0846s0090, SapurV1A.0846s0150, SapurV1A.0850s0020, SapurV1A.0851s0100, SapurV1A.0854s0090, SapurV1A.0858s0160, SapurV1A.0867s0090, SapurV1A.0896s0130, SapurV1A.0907s0010, SapurV1A.0910s0080, SapurV1A.0933s0200, SapurV1A.0938s0040, SapurV1A.0947s0040, SapurV1A.0962s0120, SapurV1A.0963s0040, SapurV1A.0979s0080, SapurV1A.0990s0010, SapurV1A.1002s0020, SapurV1A.1022s0040, SapurV1A.1023s0030, SapurV1A.1035s0020, SapurV1A.1040s0070, SapurV1A.1048s0100, SapurV1A.1055s0040, SapurV1A.1064s0080,
SapurV1A.1066s0030, SapurV1A.1078s0160, SapurV1A.1083s0060, SapurV1A.1092s0030, SapurV1A.1107s0010, SapurV1A.1127s0010, SapurV1A.1153s0060, SapurV1A.1263s0100, SapurV1A.1266s0010, SapurV1A.1285s0080, SapurV1A.1297s0010, SapurV1A.1300s0070, SapurV1A.1361s0020, SapurV1A.1378s0060, SapurV1A.1380s0030, SapurV1A.1397s0060, SapurV1A.1401s0040, SapurV1A.1404s0040, SapurV1A.1436s0040, SapurV1A.1443s0020, SapurV1A.1445s0080, SapurV1A.1475s0030, SapurV1A.1515s0010, SapurV1A.1532s0030, SapurV1A.1573s0020,
SapurV1A.1577s0060, SapurV1A.1578s0050, SapurV1A.1612s0060, SapurV1A.1637s0030, SapurV1A.1640s0120, SapurV1A.1685s0040, SapurV1A.1703s0010, SapurV1A.1732s0070, SapurV1A.1758s0030, SapurV1A.1870s0050, SapurV1A.1944s0030, SapurV1A.2044s0010, SapurV1A.2060s0020, SapurV1A.2081s0020, SapurV1A.2199s0050, SapurV1A.2260s0010, SapurV1A.2314s0040, SapurV1A.2405s0010, SapurV1A.2425s0010, SapurV1A.2474s0010, SapurV1A.2524s0010, SapurV1A.2537s0010, SapurV1A.2616s0010, SapurV1A.2731s0020, SapurV1A.2783s0010,
SapurV1A.2939s0030, SapurV1A.2960s0010, SapurV1A.3384s0010, SapurV1A.3409s0030, SapurV1A.3443s0010, SapurV1A.3463s0030, SapurV1A.3851s0020, SapurV1A.3881s0020, SapurV1A.3937s0010, SapurV1A.4096s0010, SapurV1A.4104s0010, SapurV1A.4668s0010, SapurV1A.4713s0010, SapurV1A.5043s0010, SapurV1A.5238s0020, SapurV1A.5720s0010, SapurV1A.5878s0010, SapurV1A.5879s0010, SapurV1A.6544s0010, SapurV1A.6625s0010, SapurV1A.6626s0010, SapurV1A.6627s0010, SapurV1A.6795s0010, SapurV1A.7042s0010
